Organism: Punica granatum
Source: MapMan bin assignment (PLAZA 5.0)

NCRP (non-cysteine-rich-peptide) category (69):
PGR004G0323, PGR004G0705, PGR004G0933, PGR004G1125, PGR004G1939, PGR004G2405, PGR031G2221, PGR031G2532, PGR031G3078, PGR031G3267, PGR042G0412, PGR042G0454, PGR042G0627, PGR042G1232, PGR042G1537, PGR042G1539, PGR042G1660, PGR042G2807, PGR042G3192, PGR042G3431, PGR042G3893, PGR042G3981, PGR044G0096, PGR044G0388, PGR044G0811,
PGR044G0863, PGR044G1259, PGR044G1443, PGR044G2005, PGR044G2006, PGR044G2391, PGR044G2397, PGR083G0098, PGR083G0187, PGR083G0410, PGR083G0638, PGR083G1018, PGR083G1219, PGR083G1536, PGR083G2212, PGR083G2473, PGR083G2685, PGR102G0300, PGR102G0365, PGR102G0519, PGR102G0577, PGR102G0903, PGR102G0920, PGR102G1256, PGR102G1317,
PGR102G1405, PGR102G2589, PGR119G0348, PGR119G0431, PGR119G0489, PGR119G1246, PGR119G1343, PGR119G1376, PGR119G1993, PGR119G2115, PGR119G2155, PGR119G2183, PGR119G2456, PGR142G1226, PGR142G1325, PGR142G1931, PGR142G1963, PGR142G2395, PGR142G3493

CRP (cysteine-rich-peptide) category (79):
PGR004G0428, PGR004G0623, PGR004G0998, PGR004G1070, PGR004G2130, PGR004G2281, PGR004G2412, PGR004G2829, PGR031G0322, PGR031G1648, PGR031G1875, PGR031G2049, PGR031G2338, PGR031G2355, PGR031G2605, PGR031G3210, PGR031G3251, PGR031G3496, PGR031G3563, PGR031G3721, PGR031G3861, PGR031G3885, PGR042G0629, PGR042G0959, PGR042G1145,
PGR042G1370, PGR042G1750, PGR042G1995, PGR042G2251, PGR042G2274, PGR042G3078, PGR042G3380, PGR042G3400, PGR042G3403, PGR042G3488, PGR042G3613, PGR042G3930, PGR044G0057, PGR044G0324, PGR044G0371, PGR044G1150, PGR044G1871, PGR044G2710, PGR083G0001, PGR083G0017, PGR083G0422, PGR083G0546, PGR083G0552, PGR083G0779, PGR083G0962,
PGR083G1024, PGR083G1129, PGR083G1988, PGR083G2443, PGR102G0031, PGR102G0122, PGR102G1270, PGR102G1597, PGR102G1695, PGR102G1780, PGR102G2054, PGR102G2467, PGR102G2825, PGR102G3274, PGR119G0509, PGR119G0950, PGR119G2062, PGR119G2112, PGR119G2254, PGR119G2284, PGR142G0306, PGR142G1062, PGR142G1512, PGR142G1947, PGR142G2575,
PGR142G2686, PGR142G3198, PGR142G3238, PGR142G4433

MapMan bin: Phytohormone action > signalling peptides
Identifier: 11.10
Parent bin: Phytohormone action
Child terms with annotated genes: Phytohormone action > signalling peptides > NCRP (non-cysteine-rich-peptide) category (69); Phytohormone action > signalling peptides > CRP (cysteine-rich-peptide) category (79)
